FMN biosynthesis in Alcaligenes pakistanensis

Class: Cofactor biosynthesis. Proteins placed by automatic annotation (unreviewed entries).

Sub-pathway: FMN from riboflavin (ATP route)
Step 1 of 1: riboflavin kinase (EC 2.7.1.26); FAD synthase (EC 2.7.7.2). Genes: ribF (GCM10010096_27800, A0A8H9IRM4)
  riboflavin + ATP = FMN + ADP + H(+) [RHEA:14357]
  FMN + ATP + H(+) = FAD + diphosphate [RHEA:17237]
